Organism: Pseudonocardia asaccharolytica DSM 44247 = NBRC 16224. Proteins placed by automatic annotation (unreviewed entries).

Sub-pathway: L-valine from pyruvate
Step 1 of 4: acetolactate synthase (EC 2.2.1.6). Genes: ilvB (PA7_29360, A0A511D2T8), ilvH (PA7_29350, A0A511D833)
  2 pyruvate + H(+) = (2S)-2-acetolactate + CO2 [RHEA:25249]
Step 2 of 4: ketol-acid reductoisomerase (NADP(+)) (EC 1.1.1.86); ketol-acid reductoisomerase [NAD(P)(+)] (EC 1.1.1.383). Genes: ilvC (PA7_29340, A0A511D343)
  (2R)-2,3-dihydroxy-3-methylbutanoate + NADP(+) = (2S)-2-acetolactate + NADPH + H(+) [RHEA:22068]
  (2R,3R)-2,3-dihydroxy-3-methylpentanoate + NADP(+) = (S)-2-ethyl-2-hydroxy-3-oxobutanoate + NADPH + H(+) [RHEA:13493]
Step 3 of 4: dihydroxy-acid dehydratase (EC 4.2.1.9). Genes: ilvD (PA7_29380, A0A511D2U3)
  (2R)-2,3-dihydroxy-3-methylbutanoate = 3-methyl-2-oxobutanoate + H2O [RHEA:24809]
  (2R,3R)-2,3-dihydroxy-3-methylpentanoate = (S)-3-methyl-2-oxopentanoate + H2O [RHEA:27694]
Step 3 of 4: dihydroxy-acid dehydratase (EC 4.2.1.9). Genes: ilvD (PA7_18830, A0A511CZS4)
  (2R,3R)-2,3-dihydroxy-3-methylpentanoate = (S)-3-methyl-2-oxopentanoate + H2O [RHEA:27694]
  (2R)-2,3-dihydroxy-3-methylbutanoate = 3-methyl-2-oxobutanoate + H2O [RHEA:24809]
Step 4 of 4: branched-chain-amino-acid transaminase (EC 2.6.1.42). Genes: ilvE (PA7_40960, A0A511D644)
  L-isoleucine + 2-oxoglutarate = (S)-3-methyl-2-oxopentanoate + L-glutamate [RHEA:24801]
  L-leucine + 2-oxoglutarate = 4-methyl-2-oxopentanoate + L-glutamate [RHEA:18321]
  L-valine + 2-oxoglutarate = 3-methyl-2-oxobutanoate + L-glutamate [RHEA:24813]
Step 4 of 4: branched-chain-amino-acid transaminase (EC 2.6.1.42). Genes: PA7_23000 (A0A511D1R2)
  L-valine + 2-oxoglutarate = 3-methyl-2-oxobutanoate + L-glutamate [RHEA:24813]
  L-leucine + 2-oxoglutarate = 4-methyl-2-oxopentanoate + L-glutamate [RHEA:18321]
  L-isoleucine + 2-oxoglutarate = (S)-3-methyl-2-oxopentanoate + L-glutamate [RHEA:24801]

Not placed at a step:
Other members. Genes: ilvC (PA7_07580, A0A511CWI1)

Pathway: L-valine biosynthesis (amino-acid biosynthesis) in Pseudonocardia asaccharolytica DSM 44247 = NBRC 16224.
